Organism: Rattus norvegicus (translated from human by orthology)
Evidence: text mining, prediction, high-throughput screens or automatic expansion of pathway diagrams; not curated as such by hand

Text-mined or predicted regulation:
- Transcription factors without a cited paper, each regulates transcription of [this gene product]: A0A8I5ZMQ8, Egr1, Tfap2c [PAZAR, DoRothEA confidence D]

Target: A6JV26
Identifier: A6JV26